A KEGG organism pathway
Organism: Acidithiobacillus ferridurans (Prokaryotes > Bacteria > other Pseudomonadota > Acidithiobacillus)
Projected from a reference pathway through KEGG orthologs, so not all of it need apply to this organism.

## Genes
* AFERRID_10590: Protein translocase subunit SecY [K03076]
* AFERRID_10910: Protein translocase subunit SecE [K03073]
* AFERRID_05870: Protein-export membrane protein SecG [K03075]
* AFERRID_02040: hypothetical protein [K03072]
* AFERRID_02030: hypothetical protein [K03074]
* AFERRID_02050: hypothetical protein [K03210]
* AFERRID_13900: Membrane protein insertase YidC [K03217]
* AFERRID_11850: Protein translocase subunit SecA [K03070; EC 7.4.2.8]
* AFERRID_02610: Protein-export protein SecB [K03071]
* AFERRID_08070: Signal recognition particle protein [K03106; EC 3.6.5.4]
* AFERRID_07050: Signal recognition particle receptor FtsY [K03110]
* AFERRID_09960: Sec-independent protein translocase protein TatA [K03116]
* AFERRID_14200: Sec-independent protein translocase protein TatA [K03116]
* AFERRID_09970: Sec-independent protein translocase protein TatB [K03117]
* AFERRID_09980: Sec-independent protein translocase protein TatC [K03118]
* AFERRID_22260: Signal peptidase I [K03100; EC 3.4.21.89]
* AFERRID_17820: Lipoprotein signal peptidase [K03101; EC 3.4.23.36]

The pathway described above: Protein export - Acidithiobacillus ferridurans
KEGG pathway afj03060
Class: Genetic Information Processing > Folding, sorting and degradation

The protein export is the active transport of proteins from the cytoplasm to the exterior of the cell, or to the periplasmic compartment in Gram-negative bacteria. The sec dependent pathway is the general protein export system that transports newly synthesized proteins into or across the cell membrane. The translocation channel is formed from a conserved trimeric membrane protein complex, called the Sec61/SecY complex. The twin-arginine translocation (Tat) pathway is another protein transport system that transports folded proteins in bacteria, archaea, and chloroplasts. Many Tat systems comprise three functionally different membrane proteins, TatA, TatB, and TatC, but TatA and TatE seem to have overlapping functions, with TatA having by far the more important role.
